A KEGG organism pathway
Organism: Dasypus novemcinctus (nine-banded armadillo) (Eukaryotes > Animals > Mammals > other Eutheria)
Derived from the reference map by orthology, which does not show that the pathway is active here.

Reaction sequence 1:
1) Uracil <=> 5,6-Dihydrouracil. 5,6-Dihydrouracil + NADP+ <=> Uracil + NADPH + H+ (R00978, EC 1.3.1.2). Catalysed by dihydropyrimidine dehydrogenase (NADP+): DPYD (101444218).
2) 5,6-Dihydrouracil <=> 3-Ureidopropionate. 5,6-Dihydrouracil + H2O <=> 3-Ureidopropionate (R02269, EC 3.5.2.2). Catalysed by dihydropyrimidinase: DPYS (101417416).
3) 3-Ureidopropionate <=> beta-Alanine. 3-Ureidopropionate + H2O <=> beta-Alanine + CO2 + Ammonia (R00905, EC 3.5.1.6). Catalysed by beta-ureidopropionase: UPB1 (101428519).
4) New starting compound: Thymine => (R)-5,6-Dihydrothymine. (R)-5,6-Dihydrothymine + NADP+ <=> Thymine + NADPH + H+ (R01415, EC 1.3.1.2). Catalysed by dihydropyrimidine dehydrogenase (NADP+): DPYD.
5) (R)-5,6-Dihydrothymine => (R)-3-Ureidoisobutyrate. (R)-5,6-Dihydrothymine + H2O <=> (R)-3-Ureidoisobutyrate (R03055, EC 3.5.2.2). Catalysed by dihydropyrimidinase: DPYS.
6) (R)-3-Ureidoisobutyrate => (R)-3-Amino-2-methylpropanoate. (R)-3-Ureidoisobutyrate + H2O <=> (R)-3-Amino-2-methylpropanoate + CO2 + Ammonia (R04666, EC 3.5.1.6). Catalysed by beta-ureidopropionase: UPB1.

Reaction sequence 2 (genes listed for only part of it):
1) Propanoyl-CoA <=> Propenoyl-CoA. Electron-transferring flavoprotein + Propanoyl-CoA <=> Reduced electron-transferring flavoprotein + Propenoyl-CoA (R04432, EC 1.3.8.1). Catalysed by butyryl-CoA dehydrogenase: ACADS (101447142). Alternatively: Propanoyl-CoA + Oxygen <=> Propenoyl-CoA + Hydrogen peroxide (R12356, EC 1.3.3.6). Catalysed by acyl-CoA oxidase: ACOX1 (101419564), 101427247, ACOX3 (101434003).
2) Propenoyl-CoA <=> 3-Hydroxypropionyl-CoA. 3-Hydroxypropionyl-CoA <=> Propenoyl-CoA + H2O (R03045, EC 4.2.1.17). Catalysed by enoyl-CoA hydratase: ECHS1 (101446602); enoyl-CoA hydratase / 3-hydroxyacyl-CoA dehydrogenase / 3,2-trans-enoyl-CoA isomerase: EHHADH (101423565); enoyl-CoA hydratase / long-chain 3-hydroxyacyl-CoA dehydrogenase: HADHA (101445364).
3) 3-Hydroxypropionyl-CoA <=> 3-Hydroxypropanoate. 3-Hydroxypropanoate + CoA <=> 3-Hydroxypropionyl-CoA + H2O (R03158, EC 3.1.2.4). Catalysed by 3-hydroxyisobutyryl-CoA hydrolase: HIBCH (101429718).
4) 3-Hydroxypropanoate <=> 3-Oxopropanoate. Reaction R01608. No gene is listed for this step.
5) 3-Oxopropanoate => Acetyl-CoA. 3-Oxopropanoate + CoA + NAD+ <=> Acetyl-CoA + CO2 + NADH + H+ (R00705, EC 1.2.1.18, 1.2.1.27). Catalysed by malonate-semialdehyde dehydrogenase (acetylating) / methylmalonate-semialdehyde dehydrogenase: ALDH6A1 (101415236). Alternatively: 3-Oxopropanoate + CoA + NADP+ <=> Acetyl-CoA + CO2 + NADPH + H+ (R00706, EC 1.2.1.18). Catalysed by malonate-semialdehyde dehydrogenase (acetylating) / methylmalonate-semialdehyde dehydrogenase: ALDH6A1.

Further reactions:
- beta-Alanine <=> 3-Oxopropanoate. beta-Alanine + 2-Oxoglutarate <=> 3-Oxopropanoate + L-Glutamate (R00908, EC 2.6.1.19). Catalysed by 4-aminobutyrate aminotransferase / (S)-3-amino-2-methylpropionate transaminase: ABAT (101429307).
- beta-Alanine <=> beta-Alanyl-L-lysine. ATP + L-Lysine + beta-Alanine <=> ADP + Orthophosphate + beta-Alanyl-L-lysine (R00910, EC 6.3.2.11). Catalysed by carnosine synthase: CARNS1 (101445662).
- beta-Alanine => beta-Alanyl-L-arginine. ATP + L-Arginine + beta-Alanine <=> ADP + Orthophosphate + beta-Alanyl-L-arginine (R00912, EC 6.3.2.11). Catalysed by carnosine synthase: CARNS1.
- beta-Alanine => Carnosine. ATP + L-Histidine + beta-Alanine <=> ADP + Orthophosphate + Carnosine (R01164, EC 6.3.2.11). Catalysed by carnosine synthase: CARNS1.
- Carnosine => beta-Alanine + L-Histidine. Carnosine + H2O <=> beta-Alanine + L-Histidine (R01166, EC 3.4.13.18, 3.4.13.20). Catalysed by beta-Ala-His dipeptidase: CNDP1 (101419660); cytosolic nonspecific dipeptidase: CNDP2 (101417455).
- beta-Alanine => Pantothenate. ATP + (R)-Pantoate + beta-Alanine <=> AMP + Diphosphate + Pantothenate (R02473, EC 6.3.2.1). Catalysed by pantoate--beta-alanine ligase: 101418183.
- beta-Alanine => beta-Alanyl-N(pi)-methyl-L-histidine. ATP + N(pi)-Methyl-L-histidine + beta-Alanine <=> ADP + Orthophosphate + beta-Alanyl-N(pi)-methyl-L-histidine (R03286, EC 6.3.2.11). Catalysed by carnosine synthase: CARNS1.
- beta-Alanyl-N(pi)-methyl-L-histidine => beta-Alanine. beta-Alanyl-N(pi)-methyl-L-histidine + H2O <=> beta-Alanine + N(pi)-Methyl-L-histidine (R03288, EC 3.4.13.20). Catalysed by beta-Ala-His dipeptidase: CNDP1.
- L-Aspartate => beta-Alanine. L-Aspartate <=> beta-Alanine + CO2 (R00489, EC 4.1.1.11, 4.1.1.15). Catalysed by glutamate decarboxylase: GAD1 (101419491), 101424515, GAD2 (101436660); sulfinoalanine decarboxylase / aspartate 1-decarboxylase: GADL1 (101430463), CSAD (101438349).
- Malonyl-CoA => Acetyl-CoA. Malonyl-CoA <=> Acetyl-CoA + CO2 (R00233, EC 4.1.1.9). Catalysed by malonyl-CoA decarboxylase: MLYCD (101431871).
- Spermine => Spermidine + 3-Aminopropanal. Spermine + Oxygen + H2O <=> Spermidine + 3-Aminopropanal + Hydrogen peroxide (R09076, EC 1.5.3.16). Catalysed by spermine oxidase: SMOX (101434483).
- 3-Aminopropanal => beta-Alanine. 3-Aminopropanal + NAD+ + H2O <=> beta-Alanine + NADH + H+ (R00904, EC 1.2.1.3, 1.2.1.5). Catalysed by aldehyde dehydrogenase (NAD+): ALDH3A2 (101423624), ALDH1B1 (101436138), ALDH2 (101443870); aldehyde dehydrogenase (NAD(P)+): ALDH3B1 (101412685), ALDH3B2 (101438477); aldehyde dehydrogenase family 9 member A1: ALDH9A1 (101425023); aldehyde dehydrogenase family 7 member A1: ALDH7A1 (101415015).
- 4-Aminobutyraldehyde => 4-Aminobutanoate. 4-Aminobutyraldehyde + NAD+ + H2O <=> 4-Aminobutanoate + NADH + H+ (R02549, EC 1.2.1.3). Catalysed by aldehyde dehydrogenase (NAD+): ALDH3A2, ALDH1B1, ALDH2; aldehyde dehydrogenase family 9 member A1: ALDH9A1; aldehyde dehydrogenase family 7 member A1: ALDH7A1.
- 1,3-Diaminopropane => 3-Aminopropanal. 1,3-Diaminopropane + Oxygen + H2O <=> 3-Aminopropanal + Ammonia + Hydrogen peroxide (R03139, EC 1.4.3.21). Catalysed by primary-amine oxidase: AOC3 (101433671), 101434388, AOC2 (101446307).

Name of this pathway: beta-Alanine metabolism - Dasypus novemcinctus (nine-banded armadillo)
KEGG pathway dnm00410
Class: Metabolism > Metabolism of other amino acids

Modules complete in this genome:
- Pyrimidine degradation, uracil => beta-alanine, thymine => 3-aminoisobutanoate (M00046)
